Pathway: RNA degradation - Labeo rohita (rohu)
KEGG pathway lroh03018
Organism: Labeo rohita (rohu) (Eukaryotes > Animals > Fishes > Cypriniformes)
Genes are placed on KEGG's reference pathway by orthology. The organism may not use every step.
Class: Genetic Information Processing > Folding, sorting and degradation

[Interactions and regulation (reference wiring, genes placed by orthology)]
  pan2 binds pan3.
  pabpc1l group (pabpc1l, pabpc1a, pabpc4, pabpc1b, 127178170 [PABPC]) binds tob1a group (tob1a, btg2, btg1, btg4, btg3, tob1b, si:dkey-42i9.4, 127154846 [TOB], 127162880 [TOB], si:dkey-79d12.5).
  pabpc1l group activates pan3 by binding.
  pabpc1l group activates cnot8/cnot7.

[Genes]
  pfkma (127155069): phosphofructokinase, muscle a [K00850; EC 2.7.1.11]
  pfkpa (127155824): ATP-dependent 6-phosphofructokinase, platelet type isoform X1 [K00850; EC 2.7.1.11]
  pfkmb (127167224): phosphofructokinase, muscle b [K00850; EC 2.7.1.11]
  pfkla (127171138): ATP-dependent 6-phosphofructokinase, liver type [K00850; EC 2.7.1.11]
  pfklb (127173032): phosphofructokinase, liver b [K00850; EC 2.7.1.11]
  pfkpb (127179517): ATP-dependent 6-phosphofructokinase, platelet type isoform X1 [K00850; EC 2.7.1.11]
  127175548: polyribonucleotide nucleotidyltransferase [K00962; EC 2.7.7.8]
  parn (127163950): poly(A)-specific ribonuclease [K01148; EC 3.1.13.4]
  eno1a (127155248): LOW QUALITY PROTEIN: enolase 1a, (alpha) [K01689; EC 4.2.1.11]
  eno3 (127162267): beta-enolase [K01689; EC 4.2.1.11]
  eno1b (127167178): enolase 1b, (alpha) [K01689; EC 4.2.1.11]
  eno2 (127181883): gamma-enolase isoform X1 [K01689; EC 4.2.1.11]
  tent4b (127168222): non-canonical poly(A) RNA polymerase PAPD5/7 [K03514; EC 2.7.7.19]
  127179112: non-canonical poly(A) RNA polymerase PAPD5/7 [K03514; EC 2.7.7.19]
  tent4a (127181327): non-canonical poly(A) RNA polymerase PAPD5/7 [K03514; EC 2.7.7.19]
  exosc9 (127170808): exosome complex component RRP45 [K03678]
  exosc2 (127164808): exosome complex component RRP4 [K03679]
  hspa9 (127175861): stress-70 protein, mitochondrial [K04043]
  hspd1 (127171124): 60 kDa heat shock protein, mitochondrial [K04077; EC 5.6.1.7]
  exosc1 (127169422): exosome complex component CSL4 [K07573]
  cnot4a (127157074): CCR4-NOT transcription complex subunit 4 [K10643; EC 2.3.2.27]
  cnot4b (127164062): CCR4-NOT transcription complex subunit 4 isoform X1 [K10643; EC 2.3.2.27]
  exosc4 (127174499): exosome complex component RRP41 [K11600]
  pan2 (127154709): PAB-dependent poly(A)-specific ribonuclease subunit 2 [K12571; EC 3.1.13.4]
  pan3 (127155420): PAB-dependent poly(A)-specific ribonuclease subunit 3 [K12572]
  cnot3a (127178658): CCR4-NOT transcription complex subunit 3 [K12580]
  cnot3b (127182117): CCR4-NOT transcription complex subunit 3 [K12580]
  cnot8 (127152963): CCR4-NOT transcription complex subunit 7/8 [K12581]
  cnot7 (127176065): CCR4-NOT transcription complex subunit 7/8 [K12581]
  dcps (127171769): m7GpppX diphosphatase [K12584; EC 3.6.1.59]
  dis3 (127172029): exosome complex exonuclease DIS3/RRP44 [K12585; EC 3.1.13.-]
  exosc8 (127172038): exosome complex component RRP43 [K12586]
  exosc6 (127168833): exosome complex component MTR3 [K12587]
  exosc7 (127181458): exosome complex component RRP42 [K12589]
  exosc5 (127181210): exosome complex component RRP46 [K12590]
  exosc10 (127155233): exosome complex exonuclease RRP6 [K12591; EC 3.1.13.-]
  c1d (127174732): exosome complex protein LRP1 [K12592]
  mphosph6 (127156586): M-phase phosphoprotein 6, animal type [K12593]
  zcchc7 (127164069): protein AIR1/2 [K12597]
  mtrex (127172459): exosome RNA helicase MTR4 [K12598; EC 5.6.2.6]
  skic2 (127181863): antiviral helicase SKI2 [K12599; EC 5.6.2.6]
  skic3 (127165684): superkiller protein 3 [K12600]
  skic8 (127156240): WD repeat-containing protein 61 [K12602]
  cnot6a (127152512): CCR4-NOT transcription complex subunit 6 [K12603; EC 3.1.13.4]
  cnot6l (127165003): CCR4-NOT transcription complex subunit 6 [K12603; EC 3.1.13.4]
  cnot6b (127176535): CCR4-NOT transcription complex subunit 6 [K12603; EC 3.1.13.4]
  cnot1 (127156469): CCR4-NOT transcription complex subunit 1 [K12604]
  cnot2 (127156745): CCR4-NOT transcription complex subunit 2 [K12605]
  cnot9 (127153811): CCR4-NOT transcription complex subunit 9 [K12606]
  cnot10 (127179066): CCR4-NOT transcription complex subunit 10 [K12607]
  dcp1a (127170247): mRNA-decapping enzyme 1A [K12610; EC 3.-.-.-]
  dcp1b (127164115): mRNA-decapping enzyme 1B [K12611; EC 3.-.-.-]
  dcp2 (127171907): mRNA-decapping enzyme subunit 2 [K12613; EC 3.6.1.62]
  ddx61 (127178648): ATP-dependent RNA helicase DDX6/DHH1 [K12614; EC 5.6.2.7]
  ddx6 (127180903): ATP-dependent RNA helicase DDX6/DHH1 [K12614; EC 5.6.2.7]
  127182008: ATP-dependent RNA helicase DDX6/DHH1 [K12614; EC 5.6.2.7]
  edc3 (127157036): enhancer of mRNA-decapping protein 3 [K12615]
  edc4 (127181083): enhancer of mRNA-decapping protein 4 [K12616]
  patl1 (127170262): DNA topoisomerase 2-associated protein PAT1 [K12617]
  xrn1 (127181039): 5'-3' exoribonuclease 1 [K12618; EC 3.1.13.-]
  xrn2 (127182938): 5'-3' exoribonuclease 2 [K12619; EC 3.1.13.-]
  lsm1 (127169371): U6 snRNA-associated Sm-like protein LSm1 [K12620]
  lsm2 (127166759): smx5 [K12621]
  lsm3 (127153833): snRNA-associated Sm-like protein LSm3 [K12622]
  lsm4 (127173085): U6 snRNA-associated Sm-like protein LSm4 [K12623]
  lsm5 (127174272): U6 snRNA-associated Sm-like protein LSm5 [K12624]
  lsm6 (127175455): U6 snRNA-associated Sm-like protein LSm6 [K12625]
  lsm7 (127153176): U6 snRNA-associated Sm-like protein LSm7 [K12626]
  lsm8 (127164425): LSM8 homolog, U6 small nuclear RNA associated [K12627]
  pabpc1l (127169337): polyadenylate-binding protein 1-like [K13126]
  pabpc1a (127178164): polyadenylate-binding protein 1A isoform X1 [K13126]
  127178170: polyadenylate-binding protein 1-like [K13126]
  pabpc4 (127179408): polyadenylate-binding protein 4 isoform X1 [K13126]
  pabpc1b (127181756): polyadenylate-binding protein 1b [K13126]
  dhx36 (127180788): ATP-dependent RNA helicase DHX36 [K14442; EC 5.6.2.6]
  si:dkey-42i9.4 (127153162): protein Tob/BTG [K14443]
  127154846: protein Tob/BTG [K14443]
  tob1a (127157325): protein Tob/BTG [K14443]
  btg2 (127162522): protein Tob/BTG [K14443]
  127162880: protein Tob/BTG [K14443]
  btg1 (127164622): protein Tob/BTG [K14443]
  btg4 (127164884): protein Tob/BTG [K14443]
  btg3 (127171495): protein Tob/BTG [K14443]
  tob1b (127174174): protein Tob/BTG [K14443]
  si:dkey-79d12.5 (127178975): protein Tob/BTG [K14443]
  zgc:103759 (127154263): U8 snoRNA-decapping enzyme isoform X1 [K16855; EC 3.6.1.62, 3.6.1.64]
  dis3l (127168619): DIS3-like exonuclease 1 [K18681; EC 3.1.13.-]
